One subsystem of EMBL GEMs Methylomonas koyamae R 45383, a genome-scale metabolic model of Methylomonas koyamae R 45383: 5 reactions and 1 gene.
The model file names no subsystems; reactions are grouped by the subsystem or pathway that their identifiers have in BiGG, VMH, KEGG or MetaCyc, so a group may be only a fragment of its pathway.

reaction | equation | compartment | EC | gene rule | PMID
3 4 dihydroxyphenylacetate 2 3 dioxygenase | O2 + 3-4-Dihydroxyphenylacetate → H+ + 2-Hydroxy-5-carboxymethylmuconate-Semialdehyde | cytosol | 1.13.11.15 | - | -
4 carboxy 2 hydroxymuconate 6 semialdehyde dehydrogenase | H2O + NAD+ + 2-Hydroxy-5-carboxymethylmuconate-Semialdehyde → 2 H+ + NADH + 5-Carboxymethyl-2-hydroxymuconate | cytosol | 1.2.1.60 | - | -
5 carboxy 2 oxohept 3 enedioate decarboxylation | H+ + 5-Carboxy-2-oxohept-3-enedioate → CO2 + 2-Hydroxyhepta-2-4-dienedioate | cytosol | - | WP_064028379.1 | -
2hh24dd hydratase | H2O + 2-Hydroxyhepta-2-4-dienedioate → 4-Hydroxy-2-ketopimelate | cytosol | - | - | -
4h2kpi Lyase | 4-Hydroxy-2-ketopimelate → Pyruvate + Succinic semialdehyde | cytosol | 4.1.2.52 | - | -

Subsystem: 4 hydroxyphenylacetate catabolism